Path2Models BMID000000141354: Streptomycin biosynthesis
Organism: Drosophila pseudoobscura pseudoobscura
2 reactions and 7 genes.
The model assigns no subsystems; reactions are grouped by the KEGG pathway of their KEGG reaction, so a group may be only a fragment of its pathway. Arrows are two-way because the pipeline did not curate directions.

1. 1D-myo-inositol-3-phosphate lyase (isomerizing), EC 5.5.1.4
   beta-D-glucose 6-phosphate(2-) <-> 1D-myo-inositol 3-phosphate(2-)  (intracellular)
   Genes: Dpse_GA24769

2. 1D-myo-Inositol 3-phosphate phosphohydrolase, EC 3.1.3.25
   H2O + 1D-myo-inositol 3-phosphate(2-) <-> myo-inositol + phosphate  (intracellular)
   Genes: Dpse_GA13929 or Dpse_GA14278 or Dpse_GA14281 or Dpse_GA21751 or Dpse_GA23361 or Dpse_GA28212

Genes: Dpse_GA24769, Dpse_GA13929, Dpse_GA14278, Dpse_GA14281, Dpse_GA21751, Dpse_GA23361, Dpse_GA28212